Organism: Legionella jordanis. Proteins placed by automatic annotation (unreviewed entries).

Sub-pathway: CTP from cytidine
Step 1 of 3: uridine/cytidine kinase (EC 2.7.1.48). Genes: udk (Ljor_1030, A0A0W0V9H4)
  cytidine + ATP = CMP + ADP + H(+) [RHEA:24674]
  uridine + ATP = UMP + ADP + H(+) [RHEA:16825]

Pathway: CTP biosynthesis via salvage pathway (pyrimidine metabolism) in Legionella jordanis.
